FoF1-type ATP synthase in Collinsella aerofaciens C11

Genome GCF_003856815.1 (Actinomycetota); 8 of 12 orthologous groups present.

- AtpA, FoF1-type ATP synthase, alpha subunit (COG0056; EC 7.1.2.2): CV096_RS09485 (WP_124786601.1, 532 aa)
  ATP + H2O + 4 H(+)(in) = ADP + phosphate + 5 H(+)(out)
- AtpD, FoF1-type ATP synthase, beta subunit (COG0055; EC 7.1.2.2): CV096_RS09475 (WP_006235717.1, 484 aa)
  ATP + H2O + 4 H(+)(in) = ADP + phosphate + 5 H(+)(out)
- AtpG, FoF1-type ATP synthase, gamma subunit (COG0224; EC 7.1.2.2): CV096_RS09480 (WP_006235716.1, 302 aa)
  ATP + H2O + 4 H(+)(in) = ADP + phosphate + 5 H(+)(out)
- AtpH, FoF1-type ATP synthase, delta subunit (COG0712; EC 7.1.2.2): CV096_RS09490 (WP_006235713.1, 158 aa)
  ATP + H2O + 4 H(+)(in) = ADP + phosphate + 5 H(+)(out)
- AtpC, FoF1-type ATP synthase, epsilon subunit (COG0355; EC 7.1.2.2): CV096_RS09470 (WP_117776573.1, 130 aa)
  ATP + H2O + 4 H(+)(in) = ADP + phosphate + 5 H(+)(out)
- AtpB, FoF1-type ATP synthase, membrane subunit a (COG0356; EC 7.1.2.2): CV096_RS09505 (WP_022094263.1, 267 aa)
  ATP + H2O + 4 H(+)(in) = ADP + phosphate + 5 H(+)(out)
- AtpF, FoF1-type ATP synthase, membrane subunit b or b' (COG0711; EC 7.1.2.2): CV096_RS09495 (WP_006235712.1, 200 aa)
  ATP + H2O + 4 H(+)(in) = ADP + phosphate + 5 H(+)(out)
- AtpE, FoF1-type ATP synthase, membrane subunit c/Archaeal/vacuolar-type H+-ATPase, subunit K (COG0636; EC 7.1.2.2): CV096_RS09500 (WP_022094262.1, 64 aa)
  ATP + H2O + 4 H(+)(in) = ADP + phosphate + 5 H(+)(out)
Not found in this genome: AtpI (COG3312), AtpZ (COG5336), Atp1 (COG5756), AtpR (COG5757)
